Organism: Enterococcus italicus DSM 15952. Proteins placed by automatic annotation (unreviewed entries).

Sub-pathway: D-glyceraldehyde 3-phosphate and acetaldehyde from 2-deoxy-alpha-D-ribose 1-phosphate
Step 2 of 2: deoxyribose-phosphate aldolase (EC 4.1.2.4). Genes: deoC (HMPREF9088_0629, E6LE39)
  2-deoxy-D-ribose 5-phosphate = D-glyceraldehyde 3-phosphate + acetaldehyde [RHEA:12821]

Pathway: 2-deoxy-D-ribose 1-phosphate degradation (carbohydrate degradation) in Enterococcus italicus DSM 15952.
